TCA cycle in TM7 phylum oral taxon 349 PM007

Genome GCA_018127705.1 (Other_Bacteria); 2 of 16 orthologous groups present.

- SucD, Succinyl-CoA synthetase, alpha subunit (COG0074; EC 6.2.1.5): J5A52_00350 (QUB37559.1, 286 aa)
- SucC, Succinyl-CoA synthetase, beta subunit (COG0045; EC 6.2.1.5): J5A52_00355 (QUB37560.1, 352 aa)
Not found in this genome: GltA (COG0372), AcnA (COG1048), AcnB (COG1049), Icd (COG0538), IcdM (COG2838), LeuB (COG0473), SucA (COG0567), SdhA (COG1053), SdhB/FrdB (COG0479), TtdA (COG1951), FumA (COG1838), FumC (COG0114), Mdh (COG0039), AllD (COG2055)
